Tyrosine metabolism in Vibrio rumoiensis
Subsystem of 76258.3 (emmamglass/ProbioticsAndWomensHealth), a genome-scale metabolic model of Vibrio rumoiensis. It holds 7 reactions and 10 genes.
The model file names no subsystems; reactions are grouped by the subsystem or pathway that their identifiers have in BiGG, VMH, KEGG or MetaCyc, so a group may be only a fragment of its pathway.
Gene identifiers with a prefix, such as abaz:P795_8015, appear to be sequence matches in KEGG and can belong to other species.

reaction | equation | compartment | EC | gene rule | PMID
rxn02885 | 2-Oxohept-3-enedioate <-> 2-Hydroxyhepta-2,4-dienedioate | cytosol | 5.3.2.M1, 5.3.3.- | abaz:P795_8015 | -
5-Carboxymethyl-2-Hydroxymuconate Delta2,Delta4-2-Oxo,Delta3-Isomerase | 5-Carboxymethyl-2-hydroxymuconate <-> 5-Carboxy-2-oxohept-3-enedioate | cytosol | 5.3.3.10 | vta:A2869 | -
5-Oxopent-3-ene-1,2,5-tricarboxylate carboxy-lyase | 5-Carboxy-2-oxohept-3-enedioate + H+ -> CO2 + 2-Hydroxyhepta-2,4-dienedioate | cytosol | 4.1.1.68 | abaz:P795_8015 | -
3,4-Dihydroxy-L-Phenylalanine:Oxygen 4,5-Oxidoreductase (Recyclizing) | L-Dopa + O2 -> 4-(L-Alanin-3-yl)-2-hydroxy-cis,cis-muconate 6-semialdehyde + H+ | cytosol | 1.13.11.-, 1.13.11.29 | ome:OLMES_0218 | -
3,4-Dihydroxyphenylglycolaldehyde Reductase | 3,4-Dihydroxymandelaldehyde + NADH + H+ <-> 3,4-Dihydroxyphenylethyleneglycol + NAD | cytosol | 1.1.1.1 | lros:LROSL1_0550 or fes:HER31_01755 or reh:H16_B1699 or vfm:VFMJ11_0957 or pca:Pcar_2506 | -
Maleylacetoacetate Isomerase, Nucleus | 4-Maleylacetoacetate <-> Fumarylacetoacetate | cytosol | 5.2.1.2 | bba:Bd0291 | -
3-Fumarylpyruvate Fumarylhydrolase | 3-Fumarylpyruvate + H2O -> Pyruvate + H+ + Fumarate | cytosol | 3.7.1.-, 3.7.1.20, 3.7.1.5 | phe:Phep_0882 | -

Genes: abaz:P795_8015, vta:A2869, ome:OLMES_0218, lros:LROSL1_0550, fes:HER31_01755, reh:H16_B1699, vfm:VFMJ11_0957, pca:Pcar_2506, bba:Bd0291, phe:Phep_0882